RNA biosynthesis > transcriptional regulation > B3  transcription factor superfamily > transcription factor (LAV-VAL)
Sorghum bicolor, MapMan bin assignment (PLAZA 5.0)

Identifier: 15.5.5.4
Parent bin: RNA biosynthesis > transcriptional regulation > B3  transcription factor superfamily

Genes assigned to this bin (2):
- LOC8074451 (B3 domain-containing protein Os07g0679700)
- LOC8081753 (B3 domain-containing protein Os07g0563300)
